Vesicle trafficking > post-Golgi trafficking > target membrane fusion > membrane fusion complexes > Qbc-type SNARE components
Asparagus officinalis, MapMan bin assignment (PLAZA 5.0)

Identifier: 22.3.5.1.3
Parent bin: Vesicle trafficking > post-Golgi trafficking > target membrane fusion > membrane fusion complexes
Child terms with annotated genes: Vesicle trafficking > post-Golgi trafficking > target membrane fusion > membrane fusion complexes > Qbc-type SNARE components > SNAP25-group component (3)

Vesicle trafficking > post-Golgi trafficking > target membrane fusion > membrane fusion complexes > Qbc-type SNARE components > SNAP25-group component (3):
- evm.TU.AsparagusV1_03.2093.V1.1
- evm.TU.AsparagusV1_08.1645.V1.1
- evm.TU.AsparagusV1_Unassigned.36.V1.1
